Organism: Leptospira biflexa strain Patoc 1 Ames, genome GCF_000017605.1 (Spirochaetota); 6 of 11 orthologous groups of one pathway present.

- ThiC, 4-amino-2-methyl-5-hydroxymethylpyrimidine (HMP) synthase ThiC (COG0422; EC 4.1.99.17): LBF_RS11375 (WP_012476333.1, 515 aa)
  5-amino-1-(5-phospho-beta-D-ribosyl)imidazole + S-adenosyl-L-methionine = 4-amino-2-methyl-5-(phosphooxymethyl)pyrimidine + CO + 5'-deoxyadenosine + formate + L-methionine + 3 H(+)
- ThiD, Hydroxymethylpyrimidine/phosphomethylpyrimidine kinase (COG0351; EC 2.7.1.49;EC 2.7.4.7): LBF_RS02795 (WP_012387592.1, 266 aa)
  4-amino-5-hydroxymethyl-2-methylpyrimidine + ATP = 4-amino-2-methyl-5-(phosphooxymethyl)pyrimidine + ADP + H(+); 4-amino-2-methyl-5-(phosphooxymethyl)pyrimidine + ATP = 4-amino-2-methyl-5-(diphosphooxymethyl)pyrimidine + ADP
- ThiE, Thiamine monophosphate synthase (COG0352; EC 2.5.1.3): LBF_RS13380 (WP_012389653.1, 210 aa)
  (1) 2-[(2R,5Z)-2-carboxy-4-methylthiazol-5(2H)-ylidene]ethyl phosphate + 4-amino-2-methyl-5-(diphosphooxymethyl)pyrimidine + 2 H(+) = thiamine phosphate + CO2 + diphosphate. (2) 2-(2-carboxy-4-methylthiazol-5-yl)ethyl phosphate + 4-amino-2-methyl-5-(diphosphooxymethyl)pyrimidine + 2 H(+) = thiamine phosphate + CO2 + diphosphate. (3) 4-methyl-5-(2-phosphooxyethyl)-thiazole + 4-amino-2-methyl-5-(diphosphooxymethyl)pyrimidine + H(+) = thiamine phosphate + diphosphate
- ThiH, 2-iminoacetate synthase ThiH (COG1060; EC 4.1.99.19): LBF_RS08905 (WP_012388785.1, 367 aa)
  L-tyrosine + S-adenosyl-L-methionine + NADPH = 2-iminoacetate + 4-methylphenol + 5'-deoxyadenosine + L-methionine + NADP(+)
- ThiL, Thiamine monophosphate kinase (COG0611; EC 2.7.4.16): LBF_RS06805 (WP_012388376.1, 302 aa)
  thiamine phosphate + ATP = thiamine diphosphate + ADP
- ThiM, Hydroxyethylthiazole kinase (COG2145; EC 2.7.1.50): LBF_RS13375 (WP_012389652.1, 267 aa)
  5-(2-hydroxyethyl)-4-methylthiazole + ATP = 4-methyl-5-(2-phosphooxyethyl)-thiazole + ADP + H(+)
Not found in this genome: ThiS (COG2104), ThiI (COG0301), ThiG (COG2022), ThiN (COG1564), ThiR (COG1992)

Pathway or system: Thiamine biosynthesis.
